# Polyamine metabolism > polyamine degradation

Organism: Solanum lycopersicum
Source: MapMan bin assignment (PLAZA 5.0)

Polyamine metabolism > polyamine degradation > copper-containing amine oxidase (CuAO) (5):
- cuAO (amine oxidase, copper containing)
- LOC101253862 (primary amine oxidase 1)
- LOC138338196 (primary amine oxidase 1-like)
- Solyc09g075930.2
- Solyc09g090490.3

Polyamine metabolism > polyamine degradation > FAD-dependent polyamine oxidase activities (8):
- Solyc12g006370.3
- LOC101249640 (probable polyamine oxidase 5)
- LOC101252005 (polyamine oxidase 2-like)
- LOC101244015 (probable polyamine oxidase 5)
- LOC101258232 (probable polyamine oxidase 4)
- LOC101253022 (polyamine oxidase 1)
- Solyc12g008850.3
- LOC101264170 (probable polyamine oxidase 4)

Identifier: 8.5
Parent bin: Polyamine metabolism
Child terms with annotated genes: Polyamine metabolism > polyamine degradation > copper-containing amine oxidase (CuAO) (5); Polyamine metabolism > polyamine degradation > FAD-dependent polyamine oxidase activities (8)
